Non-integrin membrane-ECM interactions

Organism: Drosophila melanogaster
Source: Reactome R-DME-3000171; GO: extracellular matrix organization (GO:0030198)

Inferred computationally, by protein orthology, from the curated human pathway; names of forms and residue numbers follow that pathway's proteins.

PMID: 20565253, 15039999

Part of: Extracellular matrix organization
Contains the pathways:
- Syndecan interactions
- Formation of the dystrophin-glycoprotein complex (DGC)

Steps:

Reaction 1: Perlecan binds multiple ECM components
Equation: Homologues of HSPG2(22-4391) + HSPG2 interactors -> HSPG2:FGF2(10-155), Fibronectn matrix, Transthyretin tetramer, PDGFA homodimer, PDGFB homodimer
Location: extracellular region
Where:
  Homologues of HSPG2(22-4391) = any of DIP-delta(22-4391), DIP-beta(22-4391), CT35293 (CG15312)(22-4391), Nrg(22-4391), Lac(22-4391), elff (CG33543)(22-4391), DIP-lambda(22-4391), DIP-kappa(22-4391), DIP-gamma(22-4391), DIP-zeta(22-4391), DIP-theta(22-4391), fipi(22-4391), DIP-alpha(22-4391)
  HSPG2 interactors = any of Transthyretin tetramer, active PDGF-AA dimer, active PDGF-BB dimer
  Transthyretin tetramer = complex of 4 TTR (CG30016)
  active PDGF-AA dimer = complex of 2 Pvf1(87-211)
  active PDGF-BB dimer = complex of 2 Pvf1(82-190)
  HSPG2:FGF2(10-155), Fibronectn matrix, Transthyretin tetramer, PDGFA homodimer, PDGFB homodimer = complex of Homologues of HSPG2(22-4391), HSPG2 interactors
PMID: 2961742, 9307034, 1521532, 18826258, 9692901, 11847221, 2954956, 2973466, 2140362, 1926336

Members (sub-pathways included) (35): CG15312, CG1806, CG30016, CG33543, DIP-alpha, DIP-beta, DIP-delta, DIP-gamma, DIP-kappa, DIP-lambda, DIP-theta, DIP-zeta, Dg, Dyb, ItgaPS4, ItgaPS5, Itgbn, Lac, Nrg, Pkc53E, Pvf1, SP2353, Scgalpha, Scgbeta, Scgdelta, Sdc, Syn1, Syn2, dpp, fipi, if, inaC, mew, mys, scb